Organism: Catalinimonas alkaloidigena. Proteins placed by automatic annotation (unreviewed entries).

Sub-pathway: sn-glycerol 3-phosphate from glycerol
Step 1 of 1: glycerol kinase (EC 2.7.1.30). Genes: glpK (SAMN05421823_101290, A0A1G8X7D3)
  glycerol + ATP = sn-glycerol 3-phosphate + ADP + H(+) [RHEA:21644]

Pathway: glycerol degradation via glycerol kinase pathway (polyol metabolism) in Catalinimonas alkaloidigena.
